# Glycine, serine and threonine metabolism - Microvirga thermotolerans
KEGG pathway mico00260
Organism: Microvirga thermotolerans (Prokaryotes > Bacteria > Alphaproteobacteria > Microvirga)
Derived from the reference map by orthology, which does not show that the pathway is active here.
Class: Metabolism > Amino acid metabolism

[Threonine biosynthesis, aspartate => homoserine => threonine (module M00018, complete in this genome)]
(1) L-Aspartate => 4-Phospho-L-aspartate. ATP + L-Aspartate <=> ADP + 4-Phospho-L-aspartate (R00480, EC 2.7.2.4). Catalysed by aspartate kinase: GDR74_17175.
(2) 4-Phospho-L-aspartate => L-Aspartate 4-semialdehyde. L-Aspartate 4-semialdehyde + Orthophosphate + NADP+ <=> 4-Phospho-L-aspartate + NADPH + H+ (R02291, EC 1.2.1.11). Catalysed by aspartate-semialdehyde dehydrogenase: GDR74_01805.
(3) L-Aspartate 4-semialdehyde <=> L-Homoserine. L-Homoserine + NAD+ <=> L-Aspartate 4-semialdehyde + NADH + H+ (R01773, EC 1.1.1.3). Catalysed by homoserine dehydrogenase: GDR74_09960. Alternatively: L-Homoserine + NADP+ <=> L-Aspartate 4-semialdehyde + NADPH + H+ (R01775, EC 1.1.1.3). Catalysed by homoserine dehydrogenase: GDR74_09960.
(4) L-Homoserine => O-Phospho-L-homoserine. ATP + L-Homoserine <=> ADP + O-Phospho-L-homoserine (R01771, EC 2.7.1.39). Catalysed by homoserine kinase type II: thrB (GDR74_05890).
(5) O-Phospho-L-homoserine => L-Threonine. O-Phospho-L-homoserine + H2O <=> L-Threonine + Orthophosphate (R01466, EC 4.2.3.1). Catalysed by threonine synthase: GDR74_05925.

[Serine biosynthesis, glycerate-3P => serine (module M00020, complete in this genome)]
(1) 3-Phospho-D-glycerate <=> 3-Phosphonooxypyruvate. 3-Phospho-D-glycerate + NAD+ <=> 3-Phosphonooxypyruvate + NADH + H+ (R01513, EC 1.1.1.95). Catalysed by D-3-phosphoglycerate dehydrogenase / 2-oxoglutarate reductase: GDR74_04220.
(2) 3-Phosphonooxypyruvate <=> O-Phospho-L-serine. O-Phospho-L-serine + 2-Oxoglutarate <=> 3-Phosphonooxypyruvate + L-Glutamate (R04173, EC 2.6.1.52). Catalysed by phosphoserine aminotransferase: GDR74_04215.
(3) O-Phospho-L-serine => L-Serine. O-Phospho-L-serine + H2O <=> L-Serine + Orthophosphate (R00582, EC 3.1.3.3). Catalysed by phosphoserine phosphatase: serB (GDR74_07180).

[Glycine cleavage system (module M00621, complete in this genome)]
(1) Glycine + Lipoylprotein <=> [Protein]-S8-aminomethyldihydrolipoyllysine + CO2 (R03425, EC 1.4.4.2). Catalysed by glycine cleavage system P protein (glycine dehydrogenase) subunit 1: GDR74_06015; glycine cleavage system P protein (glycine dehydrogenase) subunit 2: GDR74_06020.
(2) [Protein]-S8-aminomethyldihydrolipoyllysine + Tetrahydrofolate <=> Dihydrolipoylprotein + 5,10-Methylenetetrahydrofolate + Ammonia (R04125, EC 2.1.2.10). Catalysed by glycine cleavage system T protein (aminomethyltransferase): gcvT (GDR74_06000).
(3) Dihydrolipoylprotein => Lipoylprotein. Dihydrolipoylprotein + NAD+ <=> Lipoylprotein + NADH + H+ (R03815, EC 1.8.1.4). Catalysed by dihydrolipoyl dehydrogenase: GDR74_02555, lpdA (GDR74_15405), lpdA (GDR74_09505).
(4) From the substrate of step 2: Glycine + Tetrahydrofolate => Ammonia + 5,10-Methylenetetrahydrofolate. Glycine + Tetrahydrofolate + NAD+ <=> 5,10-Methylenetetrahydrofolate + Ammonia + CO2 + NADH + H+ (R01221, EC 1.4.1.27). Catalysed by glycine cleavage system P protein (glycine dehydrogenase) subunit 1: GDR74_06015; glycine cleavage system P protein (glycine dehydrogenase) subunit 2: GDR74_06020; dihydrolipoyl dehydrogenase: GDR74_02555, lpdA; glycine cleavage system T protein (aminomethyltransferase): gcvT; glycine cleavage system H protein: gcvH (GDR74_06005).

[Betaine degradation, bacteria, betaine => pyruvate (module M00975, partly present)]
(1) Betaine => N,N-Dimethylglycine. Reaction R13016. No gene is listed for this step.
(2) N,N-Dimethylglycine => Sarcosine. Reaction R01564 or R01565 or R13028. No gene is listed for this step.
(3) Sarcosine => Glycine. Sarcosine + H2O + Oxygen <=> Glycine + Formaldehyde + Hydrogen peroxide (R00610, EC 1.5.3.1). Catalysed by sarcosine oxidase: solA (GDR74_16655).
(4) Glycine <=> L-Serine. 5,10-Methylenetetrahydrofolate + Glycine + H2O <=> Tetrahydrofolate + L-Serine (R00945, EC 2.1.2.1). Catalysed by glycine hydroxymethyltransferase: GDR74_10360.
(5) L-Serine => Pyruvate. L-Serine <=> Pyruvate + Ammonia (R00220, EC 4.3.1.19). Catalysed by threonine dehydratase: GDR74_01815, GDR74_16570, GDR74_15510, GDR74_10390.

[Further reactions]
L-Threonine <=> Glycine. L-Threonine <=> Glycine + Acetaldehyde (R00751, EC 4.1.2.48). Catalysed by threonine aldolase: GDR74_03810.
Aminoacetone => Methylglyoxal. Aminoacetone + H2O + Oxygen <=> Methylglyoxal + Ammonia + Hydrogen peroxide (R02529, EC 1.4.3.4). Catalysed by monoamine oxidase: GDR74_05735.
Glycine => 5-Aminolevulinate. Succinyl-CoA + Glycine <=> 5-Aminolevulinate + CoA + CO2 (R00830, EC 2.3.1.37). Catalysed by 5-aminolevulinate synthase: hemA (GDR74_05065).
Glycine <=> L-Allothreonine. L-Allothreonine <=> Glycine + Acetaldehyde (R06171, EC 4.1.2.48). Catalysed by threonine aldolase: GDR74_03810.
L-Threonine => 2-Oxobutanoate. L-Threonine <=> 2-Oxobutanoate + Ammonia (R00996, EC 4.3.1.19). Catalysed by threonine dehydratase: GDR74_01815, GDR74_16570, GDR74_15510, GDR74_10390.
L-Serine => Phosphatidylserine. CDP-diacylglycerol + L-Serine <=> CMP + Phosphatidylserine (R01800, EC 2.7.8.8). Catalysed by CDP-diacylglycerol---serine O-phosphatidyltransferase: GDR74_12710.
L-Serine => L-Tryptophan. L-Serine + Indoleglycerol phosphate <=> L-Tryptophan + D-Glyceraldehyde 3-phosphate + H2O (R02722, EC 4.2.1.20). Catalysed by tryptophan synthase alpha chain: GDR74_17910; tryptophan synthase beta chain: trpB (GDR74_17920).
D-Glycerate <=> Hydroxypyruvate. D-Glycerate + NAD+ <=> Hydroxypyruvate + NADH + H+ (R01388, EC 1.1.1.81). Catalysed by glyoxylate/hydroxypyruvate reductase: GDR74_15170.
D-Glycerate <=> Hydroxypyruvate. D-Glycerate + NADP+ <=> Hydroxypyruvate + NADPH + H+ (R01392, EC 1.1.1.79, 1.1.1.81). Catalysed by glyoxylate/hydroxypyruvate reductase: GDR74_15170.
D-Glycerate => 2-Phospho-D-glycerate. D-Glycerate + ATP <=> 2-Phospho-D-glycerate + ADP (R08572, EC 2.7.1.165). Catalysed by glycerate 2-kinase: GDR74_07580.
2-Phospho-D-glycerate <=> 3-Phospho-D-glycerate (R01518, EC 5.4.2.11). Catalysed by 2,3-bisphosphoglycerate-dependent phosphoglycerate mutase: GDR74_15820.

[Modules complete in this genome]
Serine biosynthesis, glycerate-3P => serine (M00020)
Threonine biosynthesis, aspartate => homoserine => threonine (M00018)
Glycine cleavage system (M00621)
